fatty acid beta-oxidation VI (peroxisome) in Scytosiphon promiscuus
Subsystem of fwgem Scytosiphon promiscuus MALE, a genome-scale metabolic model of Scytosiphon promiscuus. It holds 5 reactions and 19 genes.

reaction | equation | compartment | EC | gene rule | PMID
ACYLCOASYN-RXN: 2,3,4-saturated fatty acyl-CoA synthetase | a 2,3,4-saturated fatty acid + coenzyme A + ATP => a 2,3,4-saturated fatty acyl CoA + diphosphate + AMP | cytosol | - | (S_promiscuus_M_contig27_7974_1) or (S_promiscuus_M_contig36_11126_1) or (S_promiscuus_M_contig27_7964_1) or (S_promiscuus_M_contig27_7964_1 and S_promiscuus_M_contig27_7974_1) | -
RXN-11026: acyl-CoA oxidase | a 2,3,4-saturated fatty acyl CoA + dioxygen => a (2E)-2-enoyl-CoA + hydrogen peroxide | cytosol | - | (S_promiscuus_M_contig1_431_1) or (S_promiscuus_M_contig14_2853_1) or (S_promiscuus_M_contig14_2845_1) | -
ENOYL-COA-HYDRAT-RXN: (3S)-3-hydroxyacyl-CoA hydro-lyase | a (2E)-2-enoyl-CoA + H2O => a 2,3,4-saturated (3S)-3-hydroxyacyl-CoA | cytosol | - | (S_promiscuus_M_contig21_6197_1) or (S_promiscuus_M_contig1_580_1) or (S_promiscuus_M_contig33_10474_1) or (S_promiscuus_M_contig23_6724_1) or (S_promiscuus_M_contig2_5009_1) or (S_promiscuus_M_contig22_6404_1) or (S_promiscuus_M_contig13_2190_1) or (S_promiscuus_M_contig8_18341_1) or (S_promiscuus_M_contig6_16309_1) | -
OHACYL-COA-DEHYDROG-RXN: 3-hydroxyacyl-CoA dehydrogenase | a 2,3,4-saturated (3S)-3-hydroxyacyl-CoA + NAD+ => a 2,3,4-saturated 3-oxoacyl-CoA + NADH + H+ | cytosol | - | (S_promiscuus_M_contig21_6266_1) or (S_promiscuus_M_contig30_9604_1) or (S_promiscuus_M_contig33_10474_1) or (S_promiscuus_M_contig21_6197_1) or (S_promiscuus_M_contig4_12031_1) or (S_promiscuus_M_contig6_16309_1) | -
KETOACYLCOATHIOL-RXN: 2-methylacetoacetyl-CoA thiolase [misleading] | a 2,3,4-saturated 3-oxoacyl-CoA + coenzyme A => a 2,3,4-saturated fatty acyl CoA + acetyl-CoA | cytosol | - | (S_promiscuus_M_contig44_13460_1) or (S_promiscuus_M_contig33_10474_1) or (S_promiscuus_M_contig21_6197_1) or (S_promiscuus_M_contig14_2845_1) | -